Organism: Anaerococcus prevotii ACS-065-V-Col13. Proteins placed by automatic annotation (unreviewed entries).

Sub-pathway: 5-phospho-alpha-D-ribose 1-diphosphate from D-ribose 5-phosphate (route I)
Step 1 of 1: ribose-phosphate diphosphokinase (EC 2.7.6.1). Genes: prs (HMPREF9290_1364, F0GUE3)
  D-ribose 5-phosphate + ATP = 5-phospho-alpha-D-ribose 1-diphosphate + AMP + H(+) [RHEA:15609]

Not placed at a step:
Member: phosphopentomutase (EC 5.4.2.7). Genes: deoB (HMPREF9290_0368, F0GW01)
  alpha-D-ribose 1-phosphate = D-ribose 5-phosphate [RHEA:18793]
  2-deoxy-alpha-D-ribose 1-phosphate = 2-deoxy-D-ribose 5-phosphate [RHEA:27658]

Pathway: 5-phospho-alpha-D-ribose 1-diphosphate biosynthesis (metabolic intermediate biosynthesis) in Anaerococcus prevotii ACS-065-V-Col13.
